Acylcarnitine (6Z,9Z)-octadeca-6,9-dienoylcarnitine (SMP0124332, PW125788)

Organism: Homo sapiens
Category: Metabolic

Description
(6Z,9Z)-octadeca-6,9-dienoylcarnitine is an acylcarnitine. The general role of acylcarnitines is to transport acyl-groups, organic acids and fatty acids, from the cytoplasm into the mitochondria so that they can be broken down to produce energy. As part of this process, (6Z,9Z)-octadeca-6,9-dienoic acid is first transported into the cell via the long-chain fatty acid transport protein 1 (FATP1). Once inside the cell it undergoes a reaction to form an acyl-CoA derivative called (6Z,9Z)-octadeca-6,9-dienoyl-CoA. This reaction is facilitated by the long-chain fatty-acid CoA ligase 1 protein, which adds a CoA moiety to appropriate acyl groups. Many acyl-CoA groups will then further react with other zwitterionic compounds such as carnitine (to form acylcarnitines) and amino acids (to form acyl amides). The carnitine needed to form acylcarnitines inside the cell is transported into the cell by the organic cation/carnitine transporter 2. In forming an acylcarnitine derivative, (6Z,9Z)-octadeca-6,9-dienoyl-CoA reacts with L-carnitine to form (6Z,9Z)-octadeca-6,9-dienoylcarnitine. This reaction is catalyzed by carnitine O-palmitoyltransferase. This enzyme resides in the mitochondrial outer membrane. While this reaction takes place, the (6Z,9Z)-octadeca-6,9-dienoylcarnitine is moved into the mitochondrial intermembrane space. Following the reaction, the newly synthesized acylcarnitine is transported into the mitochondrial matrix by a mitochondrial carnitine/acylcarnitine carrier protein found in the mitochondrial inner membrane. Once in the matrix, (6Z,9Z)-octadeca-6,9-dienoylcarnitine can react with the carnitine O-palmitoyltransferase 2 enzyme found in the mitochondrial inner membrane to once again form (6Z,9Z)-octadeca-6,9-dienoyl-CoA and L-carnitine. (6Z,9Z)-octadeca-6,9-dienoyl-CoA then enters into the mitochondrial beta-oxidation pathway to form aceytl-CoA. Acetyl-CoA can go on to enter the TCA cycle, or it can react with L-carnitine to form L-acetylcarnitine in a reaction catalyzed by Carnitine O-acetyltransferase. This reaction can occur in both directions, and L-acetylcarnitine and CoA can react to form acetyl-CoA and L-carnitine in certain circumstances. Finally, acetyl-CoA in the cytosol can be catalyzed by acetyl-CoA carboxylase 1 to form malonyl-CoA, which inhibits the action of carnitine O-palmitoyltransferase 1, thereby preventing (6Z,9Z)-octadeca-6,9-dienoylcarnitine from forming and thereby preventing it from being transported into the mitochondria.

Reactions among these elements
1. Malonyl-CoA => Acetyl-CoA + Carbon dioxide; catalyst: Malonyl-CoA decarboxylase, mitochondrial (MLYCD)
2. Acetyl-CoA + L-Carnitine <=> L-Acetylcarnitine + Coenzyme A; catalyst: Carnitine O-acetyltransferase (CRAT)
3. L-Acetylcarnitine + L-Carnitine => Acetyl-CoA + Coenzyme A; catalyst: Carnitine O-acetyltransferase (CRAT)
4. Acetyl-CoA => Malonyl-CoA; catalyst: Acetyl-CoA carboxylase 1 (ACACA)

Proteins
Carnitine O-palmitoyltransferase 1, liver isoform (CPT1A, P50416); Long-chain fatty acid transport protein 1 (SLC27A1, Q6PCB7); Mitochondrial carnitine/acylcarnitine carrier protein (SLC25A20, O43772); Long-chain-fatty-acid--CoA ligase 1 (ACSL1, P33121); Acetyl-CoA carboxylase 1 (ACACA, Q13085); Malonyl-CoA decarboxylase, mitochondrial (MLYCD, O95822); Carnitine O-palmitoyltransferase 2, mitochondrial (CPT2, P23786); Carnitine O-acetyltransferase (CRAT, P43155); Transporter

Genes in the diagram
SLC22A5

Compounds and other labels in the diagram
Acetyl-CoA; Adenosine monophosphate; Adenosine triphosphate; Biotin; Carbon dioxide; Coenzyme A; Fatty Acids; L-Acetylcarnitine; L-Carnitine; Magnesium; Malonyl-CoA; Manganese; Pyrophosphate

References
PMID 1607358, PMID 8584017, PMID 14702039, PMID 12189492, PMID 7892212